One subsystem of EMBL GEMs Sinomicrobium oceani CGMCC 1 12145, a genome-scale metabolic model of Sinomicrobium oceani CGMCC 1 12145: 67 reactions and 5 genes.
The model file names no subsystems; reactions are grouped by the subsystem or pathway that their identifiers have in BiGG, VMH, KEGG or MetaCyc, so a group may be only a fragment of its pathway.

1. 3 hydroxyphenylacetic acid transport via diffusion extracellular to periplasm
   3 Hydroxyphenylacetic acid [extracellular space] <=> 3 Hydroxyphenylacetic acid [periplasm]
   Genes: WP_072317047.1

2. LalaDgluMdap (tripeptide) transport via diffusion (extracellular to periplasm)
   L-alanine-D-glutamate-meso-2,6-diaminoheptanedioate [extracellular space] <=> L-alanine-D-glutamate-meso-2,6-diaminoheptanedioate [periplasm]

3. LalaDgluMdapDala (pentapeptide) transport via diffusion (extracellular to periplasm)
   L-alanine-D-glutamate-meso-2,6-diaminoheptanedioate-D-alanine [extracellular space] <=> L-alanine-D-glutamate-meso-2,6-diaminoheptanedioate-D-alanine [periplasm]

4. Acetate transport via diffusion (extracellular to periplasm)
   Acetate [extracellular space] <=> Acetate [periplasm]
   Genes: WP_072316780.1 or WP_072317018.1

5. L-arabinose transport via diffusion (extracellular to periplasm)
   L-Arabinose [extracellular space] <=> L-Arabinose [periplasm]

6. L-asparagine transport via diffusion (extracellular to periplasm)
   L-Asparagine [extracellular space] <=> L-Asparagine [periplasm]

7. Arsenite transport via diffusion (extracellular to periplasm)
   Arsenite [extracellular space] <=> Arsenite [periplasm]

8. Butyrate transport via diffusion (extracellular to periplasm)
   Butyrate (n-C4:0) [extracellular space] <=> Butyrate (n-C4:0) [periplasm]
   Genes: WP_072316780.1 or WP_072317018.1

9. Calcium (Ca+2) transport via diffusion (extracellular to periplasm), EC 3.6.3.8
   Calcium [extracellular space] <=> Calcium [periplasm]
   Genes: WP_072316780.1 or WP_072317018.1

10. Cadmium (Cd+2) transport via diffusion (extracellular to periplasm)
   Cadmium [extracellular space] <=> Cadmium [periplasm]
   Genes: WP_072316780.1 or WP_072317018.1

11. Choline transport via diffusion (extracellular to periplasm)
   Choline [extracellular space] <=> Choline [periplasm]

12. Cellobiose transport transport via diffusion extracellular to periplasm
   Cellobiose [extracellular space] <=> Cellobiose [periplasm]
   Genes: WP_072317047.1

13. Cellobiose transport via permease
   Cellobiose [periplasm] => Cellobiose [cytosol]

14. Chloride (Cl-1) transport via diffusion (extracellular to periplasm)
   Chloride [extracellular space] <=> Chloride [periplasm]
   Genes: WP_072316780.1 or WP_072317018.1

15. CO2 transport via diffusion (extracellular to periplasm)
   CO2 [extracellular space] <=> CO2 [periplasm]
   Genes: WP_072316780.1 or WP_072317018.1

16. Cobalt (Co+2) transport via diffusion (extracellular to periplasm)
   Co2+ [extracellular space] <=> Co2+ [periplasm]
   Genes: WP_072316780.1 or WP_072317018.1

17. Copper (Cu+2) transport via diffusion (extracellular to periplasm)
   Cu2+ [extracellular space] <=> Cu2+ [periplasm]
   Genes: WP_072316780.1 or WP_072317018.1

18. Copper (Cu+1) transport via diffusion (extracellular to periplasm)
   Cu+ [extracellular space] <=> Cu+ [periplasm]
   Genes: WP_072316780.1 or WP_072317018.1

19. L-cysteine transport via diffusion (extracellular to periplasm)
   L-Cysteine [extracellular space] <=> L-Cysteine [periplasm]

20. D-Alanine transport via diffusion (extracellular to periplasm)
   D-Alanine [extracellular space] <=> D-Alanine [periplasm]

21. D-arabinose transport via diffusion (extracellular to periplasm)
   D Arabinose [extracellular space] <=> D Arabinose [periplasm]
   Genes: WP_072317047.1

22. Deoxyribose transport via diffusion extracellular to periplasm
   Deoxyribose [extracellular space] <=> Deoxyribose [periplasm]

23. Ethanol transport via diffusion (extracellular to periplasm)
   Ethanol [extracellular space] <=> Ethanol [periplasm]
   Genes: WP_072316780.1 or WP_072317018.1

24. Iron (II) transport via diffusion (extracellular to periplasm)
   Fe2+ [extracellular space] <=> Fe2+ [periplasm]
   Genes: WP_072316780.1 or WP_072317018.1

25. Iron (III) transport via diffusion (extracellular to periplasm)
   Fe3+ [extracellular space] <=> Fe3+ [periplasm]
   Genes: WP_072316780.1 or WP_072317018.1

26. Formate transport via diffusion (extracellular to periplasm)
   Formate [extracellular space] <=> Formate [periplasm]
   Genes: WP_072316780.1 or WP_072317018.1

27. L-fucose transport via diffusion (extracellular to periplasm)
   L-Fucose [extracellular space] <=> L-Fucose [periplasm]

28. Fumarate transport via diffusion (extracellular to periplasm)
   Fumarate [extracellular space] <=> Fumarate [periplasm]

29. D-galactose transport via diffusion (extracellular to periplasm)
   D-Galactose [extracellular space] <=> D-Galactose [periplasm]

30. D-galacturonate transport via diffusion (extracellular to periplasm)
   D-Galacturonate [extracellular space] <=> D-Galacturonate [periplasm]
   Genes: WP_072316780.1 or WP_072317018.1

31. D-glucuronat transport via diffusion (extracellular to periplasm)
   D-Glucuronate [extracellular space] <=> D-Glucuronate [periplasm]
   Genes: WP_072316780.1 or WP_072317018.1

32. L-glutamine transport via diffusion (extracellular to periplasm)
   L-Glutamine [extracellular space] <=> L-Glutamine [periplasm]

33. Glycerol transport via diffusion (extracellular to periplasm)
   Glycerol [extracellular space] <=> Glycerol [periplasm]
   Genes: WP_072316780.1 or WP_072317018.1

34. Glutathione transport via diffusion (extracellular to periplasm)
   Reduced glutathione [extracellular space] <=> Reduced glutathione [periplasm]

35. H2O transport via diffusion (extracellular to periplasm)
   H2O [extracellular space] <=> H2O [periplasm]
   Genes: WP_072315274.1 or WP_072316780.1 or WP_072317018.1 or WP_072319059.1 (can also be spontaneous)

36. Hydrogen transport via diffusion (extracellular to periplasm)
   H2 [extracellular space] <=> H2 [periplasm]
   Genes: WP_072316780.1 or WP_072317018.1

37. Proton transport via diffusion (extracellular to periplasm)
   H+ [extracellular space] <=> H+ [periplasm]
   Genes: WP_072316780.1 or WP_072317018.1

38. Hypoxanthine transport via diffusion (extracellular to periplasm)
   Hypoxanthine [extracellular space] <=> Hypoxanthine [periplasm]
   Genes: WP_072316780.1 or WP_072317018.1

39. L-isoleucine transport via diffusion (extracellular to periplasm)
   L-Isoleucine [extracellular space] <=> L-Isoleucine [periplasm]
   Genes: WP_072316780.1 or WP_072317018.1

40. Inositol transport via diffusion (extracellular to periplasm)
   Myo-Inositol [extracellular space] <=> Myo-Inositol [periplasm]

41. Potassium transport via diffusion (extracellular to periplasm)
   Potassium [extracellular space] <=> Potassium [periplasm]
   Genes: WP_072316780.1 or WP_072317018.1

42. L-leucine transport via diffusion (extracellular to periplasm)
   L-Leucine [extracellular space] <=> L-Leucine [periplasm]
   Genes: WP_072316780.1 or WP_072317018.1

43. L-lysine transport via diffusion (extracellular to periplasm)
   L-Lysine [extracellular space] <=> L-Lysine [periplasm]
   Genes: WP_072316780.1 or WP_072317018.1

44. Methanol transport via diffusion (extracellular to periplasm)
   Methanol [extracellular space] <=> Methanol [periplasm]
   Genes: WP_072316780.1 or WP_072317018.1

45. Magnesium (Mg+2) transport via diffusion (extracellular to periplasm)
   Magnesium [extracellular space] <=> Magnesium [periplasm]
   Genes: WP_072316780.1 or WP_072317018.1

46. Manganese (Mn+2) transport via diffusion (extracellular to periplasm)
   Mn2+ [extracellular space] <=> Mn2+ [periplasm]
   Genes: WP_072316780.1 or WP_072317018.1

47. Sodium transport via diffusion (extracellular to periplasm)
   Sodium [extracellular space] <=> Sodium [periplasm]
   Genes: WP_072316780.1 or WP_072317018.1

48. Ammonia transport via diffusion (extracellular to periplasm)
   Ammonium [extracellular space] <=> Ammonium [periplasm]
   Genes: WP_072316780.1 or WP_072317018.1 (can also be spontaneous)

49. Nickel transport via diffusion (extracellular to periplasm)
   Nickel [extracellular space] <=> Nickel [periplasm]
   Genes: WP_072316780.1 or WP_072317018.1

50. Nitrite transport via diffusion (extracellular to periplasm)
   Nitrite [extracellular space] <=> Nitrite [periplasm]
   Genes: WP_072316780.1 or WP_072317018.1

51. Nitrate transport via diffusion (extracellular to periplasm)
   Nitrate [extracellular space] <=> Nitrate [periplasm]
   Genes: WP_072316780.1 or WP_072317018.1

52. L-phenylalanine transport via diffusion (extracellular to periplasm)
   L-Phenylalanine [extracellular space] <=> L-Phenylalanine [periplasm]

53. Phosphate transport via diffusion (extracellular to periplasm)
   Phosphate [extracellular space] <=> Phosphate [periplasm]
   Genes: WP_072316780.1 or WP_072317018.1

54. Propionate transport via diffusion
   Propionate (n-C3:0) [extracellular space] <=> Propionate (n-C3:0) [periplasm]
   Genes: WP_072316780.1 or WP_072317018.1

55. L-Prolinylglycine transport via diffusion (extracellular to periplasm)
   L-Prolinylglycine [extracellular space] <=> L-Prolinylglycine [periplasm]

56. Putrescine transport via diffusion (extracellular to periplasm)
   Putrescine [extracellular space] <=> Putrescine [periplasm]

57. Pyruvate transport via diffusion (extracellular to periplasm)
   Pyruvate [extracellular space] <=> Pyruvate [periplasm]
   Genes: WP_072316780.1 or WP_072317018.1

58. Raffinose transport transport via diffusion extracellular to periplasm
   Raffinose [extracellular space] <=> Raffinose [periplasm]
   Genes: WP_072317047.1

59. Sulfate transport via diffusion (extracellular to periplasm)
   Sulfate [extracellular space] <=> Sulfate [periplasm]
   Genes: WP_072316780.1 or WP_072317018.1

60. D-tartrate transport via diffusion (extracellular to periplasm)
   D-tartrate [extracellular space] <=> D-tartrate [periplasm]

61. Taurine transport via diffusion (extracellular to periplasm)
   Taurine [extracellular space] <=> Taurine [periplasm]
   Genes: WP_072316780.1 or WP_072317018.1

62. Trehalose transport via diffusion (extracellular to periplasm)
   Trehalose [extracellular space] <=> Trehalose [periplasm]

63. Thiosulfate transport via diffusion (extracellular to periplasm)
   Thiosulfate [extracellular space] <=> Thiosulfate [periplasm]
   Genes: WP_072316780.1 or WP_072317018.1

64. L-valine transport via diffusion (extracellular to periplasm)
   L-Valine [extracellular space] <=> L-Valine [periplasm]
   Genes: WP_072316780.1 or WP_072317018.1

65. D-xylose transport via diffusion (extracellular to periplasm)
   D-Xylose [extracellular space] <=> D-Xylose [periplasm]

66. L-xylulose transport via diffusion (extracellular to periplasm)
   L-Xylulose [extracellular space] <=> L-Xylulose [periplasm]

67. Zinc (Zn+2) transport via diffusion (extracellular to periplasm)
   Zinc [extracellular space] <=> Zinc [periplasm]
   Genes: WP_072316780.1 or WP_072317018.1

Subsystem: Transport, Outer Membrane Porin